Cell cycle organisation > germline development > gamete fusion > gamete adhesion factor (GEX2)
Lactuca sativa, MapMan bin assignment (PLAZA 5.0)

Identifier: 13.7.2.3
Parent bin: Cell cycle organisation > germline development > gamete fusion

Genes assigned to this bin (1):
- Lsat_1_v5_gn_6_96300
